Organism: Brassica rapa
Source: MapMan bin assignment (PLAZA 5.0)

Genes assigned to this bin (37):
BraA01t00628Z, BraA05t22345Z, BraA05t19663Z, BraA03t10465Z, BraA02t06254Z, BraA06t23696Z, BraA08t33819Z, BraA02t04766Z, BraA02t08660Z, BraA05t22732Z, BraA03t09922Z, BraA06t23442Z, BraA07t29621Z, BraA04t17740Z, BraA03t10535Z, BraA05t19664Z, BraA09t40270Z, BraA03t09964Z, BraA10t45287Z, BraA10t42816Z, BraA04t18455Z, BraSC35t45968Z, BraA02t05845Z, BraA06t26902Z, BraA07t30658Z,
BraA10t43780Z, BraA03t12765Z, BraA05t20852Z, BraA01t04296Z, BraA03t13795Z, BraA10t44508Z, BraA10t44568Z, BraA04t16186Z, BraA05t19665Z, BraA02t05772Z, BraA08t32175Z, BraA02t05200Z

MapMan bin: Vesicle trafficking > exocytic trafficking > Exocyst complex > component EXO70
Identifier: 22.5.1.1
Parent bin: Vesicle trafficking > exocytic trafficking > Exocyst complex
